Organism: Prosthecomicrobium pneumaticum. Proteins placed by automatic annotation (unreviewed entries).

Sub-pathway: XMP from xanthine
Step 1 of 1: xanthine phosphoribosyltransferase (EC 2.4.2.22); hypoxanthine phosphoribosyltransferase (EC 2.4.2.8). Genes: gpt (GGQ63_003555, A0A7W9FPJ5)
  XMP + diphosphate = xanthine + 5-phospho-alpha-D-ribose 1-diphosphate [RHEA:10800]
  GMP + diphosphate = guanine + 5-phospho-alpha-D-ribose 1-diphosphate [RHEA:25424]
  IMP + diphosphate = hypoxanthine + 5-phospho-alpha-D-ribose 1-diphosphate [RHEA:17973]

Pathway: XMP biosynthesis via salvage pathway (purine metabolism) in Prosthecomicrobium pneumaticum.
